A KEGG organism pathway
Organism: Hungatella hathewayi (Prokaryotes > Bacteria > Clostridia > Hungatella)
Projected from a reference pathway through KEGG orthologs, so not all of it need apply to this organism.

[Reactions]
L-Glutamate => L-Glutamyl 5-phosphate. ATP + L-Glutamate <=> ADP + L-Glutamyl 5-phosphate (R00239, EC 2.7.2.11). Catalysed by glutamate 5-kinase: proB (NQ487_15170).
L-Glutamyl 5-phosphate => L-Glutamate 5-semialdehyde. L-Glutamate 5-semialdehyde + Orthophosphate + NADP+ <=> L-Glutamyl 5-phosphate + NADPH + H+ (R03313, EC 1.2.1.41). Catalysed by glutamate-5-semialdehyde dehydrogenase: NQ487_15155.

The pathway described above: Carbapenem biosynthesis - Hungatella hathewayi
KEGG pathway hhj00332
Class: Metabolism > Biosynthesis of other secondary metabolites
